Pathway: Polyketide sugar unit biosynthesis - Streptococcus suis D12 (serotype 9)
KEGG pathway ssk00523
Organism: Streptococcus suis D12 (serotype 9) (Prokaryotes > Bacteria > Bacilli > Streptococcus)
Genes are placed on KEGG's reference pathway by orthology. The organism may not use every step.
Class: Metabolism > Metabolism of terpenoids and polyketides

## dTDP-L-Rha biosynthesis, Glc-1P => dTDP-L-Rha (module M00793, complete in this genome)
1. D-Glucose 1-phosphate => dTDP-glucose. dTTP + D-Glucose 1-phosphate <=> Diphosphate + dTDP-glucose (R02328, EC 2.7.7.24). Catalysed by glucose-1-phosphate thymidylyltransferase: rmlA (SSUD12_0652).
2. dTDP-glucose => dTDP-4-oxo-6-deoxy-D-glucose. dTDP-glucose <=> dTDP-4-oxo-6-deoxy-D-glucose + H2O (R06513, EC 4.2.1.46). Catalysed by dTDP-glucose 4,6-dehydratase: SSUD12_0656.
3. dTDP-4-oxo-6-deoxy-D-glucose <=> dTDP-4-dehydro-beta-L-rhamnose (R06514, EC 5.1.3.13). Catalysed by dTDP-4-dehydrorhamnose 3,5-epimerase: rmlC (SSUD12_0653).
4. dTDP-4-dehydro-beta-L-rhamnose => dTDP-L-rhamnose. dTDP-L-rhamnose + NADP+ <=> dTDP-4-dehydro-beta-L-rhamnose + NADPH + H+ (R02777, EC 1.1.1.133). Catalysed by dTDP-4-dehydrorhamnose reductase: rmlD (SSUD12_0657).

## Compounds on the reference map, across all species
D-Glucose 1-phosphate; dTDP-4-dehydro-beta-L-rhamnose; dTDP-glucose; dTDP-6-deoxy-beta-L-talose; dTDP-L-rhamnose; dTDP-4-amino-4,6-dideoxy-D-glucose; dTDP-D-glucuronate; dTDP-3,4-dioxo-2,6-dideoxy-D-glucose; dTDP-D-fucose; dTDP-4-dimethylamino-4,6-dideoxy-5-C-methyl-D-allose; dTDP-4-oxo-5-C-methyl-L-rhamnose; dTDP-4-amino-4,6-dideoxy-5-C-methyl-D-allose; dTDP-4-oxo-6-deoxy-D-glucose; dTDP-3-oxo-6-deoxy-D-glucose; dTDP-3-oxo-4,6-dideoxy-D-glucose; dTDP-3-amino-3,4,6-trideoxy-D-glucose; dTDP-D-desosamine; dTDP-6-deoxy-D-allose; dTDP-3-methyl-4-oxo-2,6-dideoxy-L-allose; dTDP-L-mycarose; Maltol; dTDP-L-megosamine; dTDP-L-olivose; dTDP-L-oleandrose; dTDP-4-oxo-2,6-dideoxy-D-glucose; dTDP-3-amino-3,6-dideoxy-D-glucose; dTDP-4-oxo-6-deoxy-D-allose; dTDP-4-oxo-2,6-dideoxy-L-mannose; dTDP-4-oxo-2,6-dideoxy-D-allose; dTDP-D-mycaminose; dTDP-3-amino-2,3,6-trideoxy-4-keto-D-glucose; dTDP-5-dimethyl-L-lyxose; dTDP-3-oxo-2,6-dideoxy-D-glucose; dTDP-2,6-dideoxy-D-kanosamine; dTDP-D-angolosamine; dTDP-4-oxo-2,3,6-trideoxy-D-glucose; dTDP-4-amino-2,3,4,6-tetradeoxy-D-glucose; dTDP-D-forosamine; dTDP-3-methyl-4-oxo-2,6-dideoxy-D-glucose; dTDP-3-amino-3,6-dideoxy-alpha-D-galactopyranose; dTDP-3-dimethylamino-3,6-dideoxy-alpha-D-galactopyranose; dTDP-3-dehydro-6-deoxy-alpha-D-galactopyranose; dTDP-3-acetamido-3,6-dideoxy-alpha-D-galactopyranose; dTDP-alpha-D-fucofuranose; dTDP-3-O-methyl-4-oxo-2,6-dideoxy-L-mannose; dTDP-3-N,N-dimethylamino-2,3,6-trideoxy-4-keto-D-glucose; dTDP-3-N,N-dimethylamino-4-oxo-2,3,6-trideoxy-L-allose; dTDP-4-hydroxyamino-4,6-dideoxy-alpha-D-glucose; dTDP-4-deoxy-4-thio-alpha-D-digitoxose; dTDP-3-O-methyl-beta-L-rhamnose; dTDP-4-oxo-alpha-D-xylose; dTDP-4-oxo-2-deoxy-alpha-D-pentos-2-ene; dTDP-4-oxo-2-deoxy-beta-L-xylose; dTDP-4-amino-2,4-dideoxy-beta-L-xylose; dTDP-4-methylamino-2,4-dideoxy-beta-L-xylose; dTDP-4-ethylamino-3-O-methyl-2,4-dideoxy-L-threo-pentopyranose; dTDP-3-methyl-4-oxo-alpha-D-ribopyranose; dTDP-madurosamine

## Modules complete in this genome
dTDP-L-Rha biosynthesis, Glc-1P => dTDP-L-Rha (M00793)

## Related pathways
Novobiocin biosynthesis; Amino sugar and nucleotide sugar metabolism; Streptomycin biosynthesis
